One subsystem of 2683196.3 (emmamglass/ProbioticsAndWomensHealth), a genome-scale metabolic model of Pigmentibacter ruber: 3 reactions and 2 genes.
The model file names no subsystems; reactions are grouped by the subsystem or pathway that their identifiers have in BiGG, VMH, KEGG or MetaCyc, so a group may be only a fragment of its pathway.
Identifiers like sbf:JCM31447_27960 are KEGG genes, often of other species, which seem to stand in for this genome's matching genes.

1. ATP:lipoate adenylyltransferase, EC 2.7.7.63
   (R)-Lipoic acid + ATP -> PPi + Lipoyl-AMP  (cytosol)
   Genes: sbf:JCM31447_27960

2. rxn07585, EC 2.7.7.63
   Lipoyl-AMP + Apoprotein <-> Protein N6-(lipoyl)lysine + AMP + 2 H+  (cytosol)
   Genes: sbf:JCM31447_27960

3. octanoyl-[acp]:protein N6-octanoyltransferase, EC 2.3.1.181
   Apoprotein + Octanoyl-ACP <-> Protein N6-(octanoyl)lysine + H+ + ACP  (cytosol)
   Genes: ccha:ELD05_10570

Subsystem: Lipoic acid metabolism